L-proline biosynthesis in Ectothiorhodospira marina

Class: Amino-acid biosynthesis. Proteins placed by automatic annotation (unreviewed entries).

Sub-pathway: L-glutamate 5-semialdehyde from L-glutamate
Step 1 of 2: glutamate 5-kinase (EC 2.7.2.11). Genes: proB (SAMN05444515_105169, A0A1H7K7U5)
  L-glutamate + ATP = L-glutamyl 5-phosphate + ADP [RHEA:14877]
Step 2 of 2: glutamate-5-semialdehyde dehydrogenase (EC 1.2.1.41). Genes: proA (SAMN05444515_10712, A0A1H7L432)
  L-glutamate 5-semialdehyde + phosphate + NADP(+) = L-glutamyl 5-phosphate + NADPH + H(+) [RHEA:19541]

Sub-pathway: L-proline from L-glutamate 5-semialdehyde
Step 1 of 1: pyrroline-5-carboxylate reductase (EC 1.5.1.2). Genes: proC (SAMN05444515_104186, A0A1H7JGU5)
  L-proline + NADP(+) = (S)-1-pyrroline-5-carboxylate + NADPH + 2 H(+) [RHEA:14109]
  L-proline + NAD(+) = (S)-1-pyrroline-5-carboxylate + NADH + 2 H(+) [RHEA:14105]
